One subsystem of AGORA2 Prevotella salivae DSM 15606, a genome-scale metabolic model of Prevotella salivae DSM 15606, version 2.01: 4 reactions and 7 genes.
Reactions are grouped by the subsystem they have in other AGORA2 strains.

1. Arogenate dehydrogenase (NAD+), EC 1.3.1.43
   L-Arogenate + NAD+ <-> CO2 + NADH + L-tyrosine  (cytoplasm)
   Genes: 888832.3.1798_24.peg

2. Tyrosine Transaminase, EC 2.6.1.1, 2.6.1.5, 2.6.1.57, 2.6.1.9
   2-Oxoglutarate + L-tyrosine <-> 3-(4-hydroxyphenyl)pyruvate + L-glutamate  (cytoplasm)
   Genes: 888832.3.1795_16_21.peg or 888832.3.1795_16_21.peg or 888832.3.2281_20.peg or 888832.3.238_21.peg or 888832.3.2426_21.peg or 888832.3.2597_21.peg

3. prephenate dehydrogenase, EC 1.3.1.12
   NAD+ + Prephenate -> 3-(4-hydroxyphenyl)pyruvate + CO2 + NADH  (cytoplasm)
   Genes: 888832.3.1798_24.peg

4. PrephenateNADP+ oxidoreductase(decarboxylating), EC 1.3.1.13
   NADP+ + Prephenate -> 3-(4-hydroxyphenyl)pyruvate + CO2 + NADPH  (cytoplasm)
   Genes: 888832.3.peg.1798

Genes: 888832.3.1798_24.peg, 888832.3.peg.1798, 888832.3.1795_16_21.peg, 888832.3.2281_20.peg, 888832.3.238_21.peg, 888832.3.2426_21.peg, 888832.3.2597_21.peg

Subsystem: Tyrosine metabolism